# LOC_Os03g12350 targets

Organism: Oryza sativa Japonica Group
Source: PlantRegMap

Genes with the motif in their promoter (290):
LOC_Os04g54370, LOC_Os09g19790, LOC_Os04g32270, LOC_Os01g14400, LOC_Os07g37880, LOC_Os01g47510, LOC_Os07g30360, LOC_Os04g52750, LOC_Os05g06970, LOC_Os02g17714, LOC_Os01g13890, LOC_Os12g27880, LOC_Os12g36610, LOC_Os12g42060, LOC_Os12g36690, LOC_Os12g09840, LOC_Os09g24690, LOC_Os06g09650, LOC_Os08g08840, LOC_Os08g30910, LOC_Os02g42690, LOC_Os01g45710, LOC_Os08g07210, LOC_Os02g56680, LOC_Os08g38070,
LOC_Os01g07090, LOC_Os01g66150, LOC_Os05g46430, LOC_Os09g38470, LOC_Os12g42044, LOC_Os04g04720, LOC_Os08g21800, LOC_Os01g15934, LOC_Os08g10100, LOC_Os03g55470, LOC_Os03g46750, LOC_Os11g42010, LOC_Os08g08730, LOC_Os11g18120, LOC_Os03g46470, LOC_Os03g03350, LOC_Os08g23849, LOC_Os11g12060, LOC_Os01g28550, LOC_Os12g33820, LOC_Os01g13810, LOC_Os01g54700, LOC_Os10g11920, LOC_Os02g34100, LOC_Os06g03220,
LOC_Os12g32320, LOC_Os02g51720, LOC_Os09g25320, LOC_Os06g36130, LOC_Os06g38450, LOC_Os05g46450, LOC_Os03g30430, LOC_Os04g04900, LOC_Os05g44410, LOC_Os03g46570, LOC_Os02g12480, LOC_Os04g42930, LOC_Os06g10690, LOC_Os05g49990, LOC_Os05g45380, LOC_Os06g42330, LOC_Os03g19080, LOC_Os04g41510, LOC_Os05g22810, LOC_Os12g26780, LOC_Os11g46930, LOC_Os04g58210, LOC_Os06g05160, LOC_Os02g45150, LOC_Os03g53300,
LOC_Os01g42160, LOC_Os08g23400, LOC_Os08g43160, LOC_Os04g58880, LOC_Os01g42150, LOC_Os12g11560, LOC_Os08g12000, LOC_Os10g29410, LOC_Os10g35760, LOC_Os02g17620, LOC_Os09g21310, LOC_Os02g49650, LOC_Os01g60820, LOC_Os08g38820, LOC_Os11g02340, LOC_Os01g45490, LOC_Os12g16410, LOC_Os05g40440, LOC_Os01g03660, LOC_Os02g53730, LOC_Os09g38010, LOC_Os08g23030, LOC_Os08g21804, LOC_Os01g28020, LOC_Os06g21920,
LOC_Os05g14690, LOC_Os10g33460, LOC_Os04g22860, LOC_Os01g57660, LOC_Os05g17360, LOC_Os12g40774, LOC_Os06g20040, LOC_Os05g17420, LOC_Os01g49026, LOC_Os06g12600, LOC_Os12g40770, PHT4;4, LOC_Os01g47150, LOC_Os03g40160, LOC_Os11g43700, LOC_Os09g10160, LOC_Os08g27250, LOC_Os06g46910, LOC_Os10g17660, LOC_Os01g03650, LOC_Os12g14580, LOC_Os02g49360, LOC_Os07g04570, LOC_Os09g33850, LOC_Os01g39134,
LOC_Os01g54390, LOC_Os08g42140, LOC_Os01g54380, LOC_Os06g39748, LOC_Os05g41700, LOC_Os11g16520, LOC_Os01g04640, LOC_Os11g19030, LOC_Os03g31730, LOC_Os08g11570, LOC_Os09g01230, LOC_Os09g39060, LOC_Os03g22670, LOC_Os11g16480, LOC_Os05g37970, LOC_Os03g33070, LOC_Os05g23320, LOC_Os04g31640, LOC_Os02g06330, LOC_Os02g12650, LOC_Os02g05080, LOC_Os02g04180, LOC_Os03g20410, LOC_Os04g45850, LOC_Os04g24010,
LOC_Os11g12130, LOC_Os06g03850, LOC_Os08g04290, LOC_Os10g29560, LOC_Os07g03240, LOC_Os09g31482, LOC_Os09g09370, LOC_Os06g28690, LOC_Os03g16790, LOC_Os07g20250, LOC_Os08g26770, LOC_Os07g07150, LOC_Os06g07390, LOC_Os10g08990, LOC_Os11g41140, LOC_Os02g57530, LOC_Os04g01180, LOC_Os08g03370, LOC_Os08g41420, LOC_Os03g20290, LOC_Os08g26860, LOC_Os04g38880, LOC_Os03g54780, LOC_Os10g21274, LOC_Os06g24530,
LOC_Os03g04195, LOC_Os12g26940, LOC_Os09g31210, LOC_Os04g36054, LOC_Os04g49739, LOC_Os01g23650, LOC_Os03g21210, LOC_Os04g46500, LOC_Os09g31400, LOC_Os03g09850, LOC_Os06g42850, LOC_Os07g39240, LOC_Os02g49350, LOC_Os11g04980, LOC_Os02g52810, LOC_Os04g11956, LOC_Os08g06460, LOC_Os06g10040, LOC_Os07g36240, LOC_Os12g19700, LOC_Os05g23900, LOC_Os02g13500, LOC_Os02g06190, LOC_Os01g47520, LOC_Os09g38150,
LOC_Os09g26420, LOC_Os05g41800, LOC_Os07g42290, LOC_Os08g19710, LOC_Os04g52460, LOC_Os03g17470, LOC_Os02g56460, LOC_Os11g06300, LOC_Os08g33750, LOC_Os06g07410, LOC_Os07g26880, LOC_Os03g34210, LOC_Os05g03574, LOC_Os11g30530, LOC_Os07g39430, LOC_Os10g11702, LOC_Os11g47100, LOC_Os06g36540, LOC_Os05g18774, LOC_Os10g17870, LOC_Os07g30460, LOC_Os06g07420, LOC_Os02g22020, LOC_Os06g21120, LOC_Os02g06580,
LOC_Os03g51150, LOC_Os01g31390, LOC_Os04g45270, LOC_Os02g27170, LOC_Os01g08814, LOC_Os05g46670, LOC_Os05g05140, LOC_Os07g48560, LOC_Os06g03230, LOC_Os05g50100, LOC_Os10g09030, LOC_Os11g02350, LOC_Os08g11430, LOC_Os05g20270, LOC_Os08g03430, LOC_Os05g25420, LOC_Os07g16700, LOC_Os11g34410, LOC_Os05g51710, LOC_Os10g38850, LOC_Os08g40960, LOC_Os04g06070, LOC_Os07g27750, LOC_Os08g05510, LOC_Os07g34900,
LOC_Os01g35980, LOC_Os04g59100, LOC_Os07g02740, LOC_Os04g14620, LOC_Os07g14700, LOC_Os07g11640, LOC_Os02g36330, LOC_Os10g04690, LOC_Os12g04500, LOC_Os06g40510, LOC_Os09g10140, LOC_Os09g09760, LOC_Os04g44280, LOC_Os02g07490, LOC_Os12g24830, LOC_Os12g36550, LOC_Os02g19210, LOC_Os02g06080, LOC_Os03g46870, LOC_Os03g59770, LOC_Os08g37560, LOC_Os05g28980, LOC_Os12g05830, LOC_Os11g06230, LOC_Os04g47520,
LOC_Os11g24420, LOC_Os01g27000, LOC_Os03g46740, LOC_Os02g47510, LOC_Os09g04070, LOC_Os01g73150, LOC_Os01g18940, LOC_Os09g10120, LOC_Os12g14050, LOC_Os05g41990, LOC_Os01g07100, LOC_Os05g20330, LOC_Os02g29160, LOC_Os12g14984, LOC_Os06g34350
